Pathway: Taurine and hypotaurine metabolism - Methylocapsa sp. D3K7
KEGG pathway medk00430
Organism: Methylocapsa sp. D3K7 (Prokaryotes > Bacteria > Alphaproteobacteria > Methylocapsa)
Derived from the reference map by orthology, which does not show that the pathway is active here.
Class: Metabolism > Metabolism of other amino acids

Phosphate acetyltransferase-acetate kinase pathway, acetyl-CoA => acetate (module M00579, complete in this genome):
1) Acetyl-CoA <=> Acetyl phosphate. Acetyl-CoA + Orthophosphate <=> CoA + Acetyl phosphate (R00230, EC 2.3.1.8). Catalysed by phosphate acetyltransferase: QEV83_08310, QEV83_11020.
2) Acetyl phosphate <=> Acetate. ATP + Acetate <=> ADP + Acetyl phosphate (R00315, EC 2.7.2.1). Catalysed by acetate kinase: QEV83_08315, QEV83_11015.

Further reactions:
  Taurine => 5-L-Glutamyl-taurine. (5-L-Glutamyl)-peptide + Taurine <=> Peptide + 5-L-Glutamyl-taurine (R01687, EC 2.3.2.2). Catalysed by gamma-glutamyltranspeptidase / glutathione hydrolase: ggt (QEV83_08255), ggt (QEV83_09645).
  L-Alanine <=> Pyruvate. L-Alanine + NAD+ + H2O <=> Pyruvate + Ammonia + NADH + H+ (R00396, EC 1.4.1.1). Catalysed by alanine dehydrogenase: ald (QEV83_14250).

Modules complete in this genome:
  Phosphate acetyltransferase-acetate kinase pathway, acetyl-CoA => acetate (M00579)
